UMP biosynthesis via de novo pathway in Theobroma cacao

Class: Pyrimidine metabolism. Proteins placed by automatic annotation (unreviewed entries).

Sub-pathway: (S)-dihydroorotate from bicarbonate
Step 1 of 3: carbamoyl-phosphate synthase (ammonia) (EC 6.3.4.16). Genes: TCM_031657 (A0A061F7Y0)
  hydrogencarbonate + NH4(+) + 2 ATP = carbamoyl phosphate + 2 ADP + phosphate + 2 H(+) [RHEA:18029]
Step 2 of 3: aspartate carbamoyltransferase (EC 2.1.3.2). Genes: TCM_030814 (A0A061F5E7)
  carbamoyl phosphate + L-aspartate = N-carbamoyl-L-aspartate + phosphate + H(+) [RHEA:20013]
Step 3 of 3: dihydroorotase (EC 3.5.2.3). Genes: TCM_001713 (A0A061DKB1)
  (S)-dihydroorotate + H2O = N-carbamoyl-L-aspartate + H(+) [RHEA:24296]

Sub-pathway: orotate from (S)-dihydroorotate (quinone route)
Step 1 of 1: dihydroorotate dehydrogenase (quinone) (EC 1.3.5.2). Genes: TCM_007688 (A0A061E365), TCM_007692 (A0A061E370)
  (S)-dihydroorotate + a quinone = orotate + a quinol [RHEA:30187]

Sub-pathway: UMP from orotate
Step 2 of 2: orotidine-5'-phosphate decarboxylase (EC 4.1.1.23); orotate phosphoribosyltransferase (EC 2.4.2.10). Genes: TCM_031360 (A0A061F719)
  orotidine 5'-phosphate + H(+) = UMP + CO2 [RHEA:11596]
  orotidine 5'-phosphate + diphosphate = orotate + 5-phospho-alpha-D-ribose 1-diphosphate [RHEA:10380]

Not placed at a step:
Other members. Genes: TCM_007691 (A0A061E3Z2), TCM_012994 (A0A061FX43)
